# Protein homeostasis > protein quality control > cytosolic  Hsp70 chaperone system

Organism: Elaeis guineensis
Source: MapMan bin assignment (PLAZA 5.0)

Protein homeostasis > protein quality control > cytosolic  Hsp70 chaperone system > chaperone (Hsp70) (4):
- p5.00_sc00099_p0059
- p5.00_sc00003_p0055
- p5.00_sc00355_p0002
- p5.00_sc02572_p0001

Protein homeostasis > protein quality control > cytosolic  Hsp70 chaperone system > co-chaperone (Hsp40) (13):
p5.00_sc00008_p0087 p5.00_sc00065_p0046 p5.00_sc00254_p0033 p5.00_sc00213_p0043 p5.00_sc00004_p0101 p5.00_sc00018_p0244 p5.00_sc00130_p0021 p5.00_sc03011_p0001 p5.00_sc00089_p0019 p5.00_sc00121_p0041 p5.00_sc00033_p0029 p5.00_sc00045_p0091 p5.00_sc00034_p0003

Protein homeostasis > protein quality control > cytosolic  Hsp70 chaperone system > nucleotide exchange factor (FES1) (2):
p5.00_sc00003_p0003, p5.00_sc00069_p0031

Protein homeostasis > protein quality control > cytosolic  Hsp70 chaperone system > nucleotide exchange factor (BAG) (8):
p5.00_sc00002_p0360 p5.00_sc00002_p0361 p5.00_sc00003_p0201 p5.00_sc00010_p0046 p5.00_sc00016_p0112 p5.00_sc00016_p0113 p5.00_sc01081_p0002 p5.00_sc01101_p0002

Identifier: 19.1.5
Parent bin: Protein homeostasis > protein quality control
Child terms with annotated genes: Protein homeostasis > protein quality control > cytosolic  Hsp70 chaperone system > chaperone (Hsp70) (4); Protein homeostasis > protein quality control > cytosolic  Hsp70 chaperone system > co-chaperone (Hsp40) (13); Protein homeostasis > protein quality control > cytosolic  Hsp70 chaperone system > nucleotide exchange factor (FES1) (2); Protein homeostasis > protein quality control > cytosolic  Hsp70 chaperone system > nucleotide exchange factor (BAG) (8)
